Glycine, serine and threonine metabolism - Butyrivibrio fibrisolvens
KEGG pathway bfi00260
Organism: Butyrivibrio fibrisolvens (Prokaryotes > Bacteria > Clostridia > Butyrivibrio)
Genes are placed on KEGG's reference pathway by orthology. The organism may not use every step.
Class: Metabolism > Amino acid metabolism

Serine is derived from 3-phospho-D-glycerate, an intermediate of glycolysis, and glycine is derived from serine. Threonine is an essential amino acid, which animals cannot synthesize. In bacteria and plants, threonine is derived from aspartate.

Threonine biosynthesis, aspartate => homoserine => threonine (module M00018, complete in this genome)
Step 1: L-Aspartate => 4-Phospho-L-aspartate. ATP + L-Aspartate <=> ADP + 4-Phospho-L-aspartate (R00480, EC 2.7.2.4). Catalysed by aspartate kinase: CIY_00510.
Step 2: 4-Phospho-L-aspartate => L-Aspartate 4-semialdehyde. L-Aspartate 4-semialdehyde + Orthophosphate + NADP+ <=> 4-Phospho-L-aspartate + NADPH + H+ (R02291, EC 1.2.1.11). Catalysed by aspartate-semialdehyde dehydrogenase: CIY_16710.
Step 3: L-Aspartate 4-semialdehyde <=> L-Homoserine. L-Homoserine + NAD+ <=> L-Aspartate 4-semialdehyde + NADH + H+ (R01773, EC 1.1.1.3). Catalysed by homoserine dehydrogenase: CIY_02450. Alternatively: L-Homoserine + NADP+ <=> L-Aspartate 4-semialdehyde + NADPH + H+ (R01775, EC 1.1.1.3). Catalysed by homoserine dehydrogenase: CIY_02450.
Step 4: L-Homoserine => O-Phospho-L-homoserine. ATP + L-Homoserine <=> ADP + O-Phospho-L-homoserine (R01771, EC 2.7.1.39). Catalysed by phosphoserine / homoserine phosphotransferase: CIY_02430.
Step 5: O-Phospho-L-homoserine => L-Threonine. O-Phospho-L-homoserine + H2O <=> L-Threonine + Orthophosphate (R01466, EC 4.2.3.1). Catalysed by threonine synthase: CIY_14740.

Serine biosynthesis, glycerate-3P => serine (module M00020, complete in this genome)
Step 1: 3-Phospho-D-glycerate <=> 3-Phosphonooxypyruvate. 3-Phospho-D-glycerate + NAD+ <=> 3-Phosphonooxypyruvate + NADH + H+ (R01513, EC 1.1.1.95). Catalysed by D-3-phosphoglycerate dehydrogenase / 2-oxoglutarate reductase: CIY_33220.
Step 2: 3-Phosphonooxypyruvate <=> O-Phospho-L-serine. O-Phospho-L-serine + 2-Oxoglutarate <=> 3-Phosphonooxypyruvate + L-Glutamate (R04173, EC 2.6.1.52). Catalysed by phosphoserine aminotransferase: CIY_33230.
Step 3: O-Phospho-L-serine => L-Serine. O-Phospho-L-serine + H2O <=> L-Serine + Orthophosphate (R00582, EC 3.1.3.3). Catalysed by phosphoserine / homoserine phosphotransferase: CIY_02430.

Further reactions
Glycine <=> L-Serine. 5,10-Methylenetetrahydrofolate + Glycine + H2O <=> Tetrahydrofolate + L-Serine (R00945, EC 2.1.2.1). Catalysed by glycine hydroxymethyltransferase: CIY_09420.
L-Serine => Pyruvate. L-Serine <=> Pyruvate + Ammonia (R00220, EC 4.3.1.17, 4.3.1.19). Catalysed by L-serine dehydratase: CIY_23670, CIY_23720; threonine dehydratase: CIY_20500.
L-Threonine <=> Glycine. L-Threonine <=> Glycine + Acetaldehyde (R00751, EC 4.1.2.48). Catalysed by threonine aldolase: CIY_02250.
Glycine <=> L-Allothreonine. L-Allothreonine <=> Glycine + Acetaldehyde (R06171, EC 4.1.2.48). Catalysed by threonine aldolase: CIY_02250.
L-Threonine => 2-Oxobutanoate. L-Threonine <=> 2-Oxobutanoate + Ammonia (R00996, EC 4.3.1.19). Catalysed by threonine dehydratase: CIY_20500.
L-Serine => Phosphatidylserine. CDP-diacylglycerol + L-Serine <=> CMP + Phosphatidylserine (R01800, EC 2.7.8.8). Catalysed by CDP-diacylglycerol---serine O-phosphatidyltransferase: CIY_27750.
L-Serine => L-Tryptophan. L-Serine + Indoleglycerol phosphate <=> L-Tryptophan + D-Glyceraldehyde 3-phosphate + H2O (R02722, EC 4.2.1.20). Catalysed by tryptophan synthase alpha chain: CIY_15080; tryptophan synthase beta chain: CIY_15060.
2-Phospho-D-glycerate <=> 3-Phospho-D-glycerate (R01518, EC 5.4.2.12). Catalysed by 2,3-bisphosphoglycerate-independent phosphoglycerate mutase: CIY_14580.

Modules complete in this genome
Serine biosynthesis, glycerate-3P => serine (M00020)
Threonine biosynthesis, aspartate => homoserine => threonine (M00018)
